Fatty Acid Degradation in Oceanibulbus indolifex HEL 45
Subsystem of EMBL GEMs Oceanibulbus indolifex HEL 45, a genome-scale metabolic model of Oceanibulbus indolifex HEL 45. It holds 3 reactions and 5 genes.
The model file names no subsystems; reactions are grouped by the subsystem or pathway that their identifiers have in BiGG, VMH, KEGG or MetaCyc, so a group may be only a fragment of its pathway.

1. Acyl-CoA dehydrogenase (butanoyl-CoA), EC 1.3.99.2
   Crotonoyl-CoA + H+ + NADH → Butanoyl-CoA + NAD+  (cytosol)
   Genes: WP_007119924.1 or WP_007120593.1

2. Acyl-CoA dehydrogenase (hexanoyl-CoA), EC 1.3.1.44
   H+ + Trans-Hex-2-enoyl-CoA + NADH → Hexanoyl-CoA (n-C6:0CoA) + NAD+  (cytosol)
   Genes: WP_007118906.1 or WP_007119924.1 or WP_007120593.1

3. Fatty acid  CoA ligase  tetradecanoate
   ATP + CoA + Tetradecanoate (n-C14:0) → AMP + Diphosphate + Tetradecanoyl-CoA (n-C14:0CoA)  (cytosol)
   Genes: WP_007119205.1 or WP_007120053.1